Organism: Magnolia biondii
Source: MapMan bin assignment (PLAZA 5.0)

Genes assigned to this bin (1):
- MBI06_g25721_MAGBIO

MapMan bin: RNA biosynthesis > transcriptional regulation > transcriptional repression > transcriptional co-repressor (ECAP)
Identifier: 15.5.51.2
Parent bin: RNA biosynthesis > transcriptional regulation > transcriptional repression
